Organism: Pedococcus bigeumensis. Proteins placed by automatic annotation (unreviewed entries).

Member: ribonucleoside-diphosphate reductase (EC 1.17.4.1). Genes: EAH86_06885 (A0A502CXW3), EAH86_06890 (A0A502D018)
  a 2'-deoxyribonucleoside 5'-diphosphate + [thioredoxin]-disulfide + H2O = a ribonucleoside 5'-diphosphate + [thioredoxin]-dithiol [RHEA:23252]

Pathway: DNA replication (genetic information processing) in Pedococcus bigeumensis.
